One subsystem of EMBL GEMs bacterium 2013Ark19i 2013Arg14, a genome-scale metabolic model of bacterium 2013Ark19i 2013Arg14: 57 reactions and 27 genes.
The model file names no subsystems; reactions are grouped by the subsystem or pathway that their identifiers have in BiGG, VMH, KEGG or MetaCyc, so a group may be only a fragment of its pathway.

1. Adenylate kinase, EC 2.7.4.3
   AMP + ATP <=> 2 ADP  (cytosol)
   Genes: WP_092402624.1

2. Adentylate kinase (GTP), EC 2.7.4.4
   AMP + GTP <=> ADP + GDP  (cytosol)
   Genes: WP_092403222.1

3. Ap4A synthetase, EC 2.7.7
   2 ATP + H+ => P1,P4-Bis(5'-adenosyl) tetraphosphate + Diphosphate  (cytosol)
   Genes: WP_092402465.1

4. Ap4A hydrolase, EC 3.6.1.41
   P1,P4-Bis(5'-adenosyl) tetraphosphate + H2O => 2 ADP + 2 H+  (cytosol)
   Genes: WP_092460705.1

5. ATP amine hydrolysis (spontaneous), EC 3.5.4.18
   ATP + H+ + H2O => ITP + Ammonium  (cytosol)
   Genes: none (spontaneous)

6. Nucleoside triphosphate pyrophosphorylase (itp), EC 3.6.1.8
   H2O + ITP => H+ + IMP + Diphosphate  (cytosol)
   Genes: WP_092403214.1

7. 5'-nucleotidase (IMP), EC 3.1.3.5
   H2O + IMP => Inosine + Phosphate  (cytosol)
   Genes: WP_092400872.1

8. Purine-nucleoside phosphorylase (Inosine), EC 2.4.2.15
   Inosine + Phosphate <=> Hypoxanthine + Alpha-D-Ribose 1-phosphate  (cytosol)

9. Hypoxanthine phosphoribosyltransferase (Hypoxanthine), EC 2.4.2.8
   Hypoxanthine + 5-Phospho-alpha-D-ribose 1-diphosphate => IMP + Diphosphate  (cytosol)
   Genes: WP_092402031.1

10. Purine-nucleoside phosphorylase (Adenosine), EC 2.4.2.1
   Adenosine + Phosphate <=> Adenine + Alpha-D-Ribose 1-phosphate  (cytosol)

11. Adenine phosphoribosyltransferase, EC 2.4.2.8
   Adenine + 5-Phospho-alpha-D-ribose 1-diphosphate => AMP + Diphosphate  (cytosol)

12. Purine-nucleoside phosphorylase (Guanosine), EC 2.4.2.15
   Guanosine + Phosphate <=> Guanine + Alpha-D-Ribose 1-phosphate  (cytosol)

13. Guanine phosphoribosyltransferase, EC 2.4.2.8
   Guanine + 5-Phospho-alpha-D-ribose 1-diphosphate => GMP + Diphosphate  (cytosol)
   Genes: WP_092402031.1

14. Guanylate kinase (GMP:ATP), EC 2.7.4.8
   ATP + GMP <=> ADP + GDP  (cytosol)
   Genes: WP_092403222.1

15. 5'-nucleotidase (GMP), EC 3.1.3.5
   GMP + H2O => Guanosine + Phosphate  (cytosol)
   Genes: WP_092400872.1

16. Cytosine deaminase, EC 3.5.4.1
   Cytosine + H+ + H2O => Ammonium + Uracil  (cytosol)
   Genes: WP_092460493.1

17. Uracil phosphoribosyltransferase, EC 2.4.2.9
   5-Phospho-alpha-D-ribose 1-diphosphate + Uracil => Diphosphate + UMP  (cytosol)

18. 5'-nucleotidase (UMP), EC 3.1.3.5
   H2O + UMP => Phosphate + Uridine  (cytosol)
   Genes: WP_092400872.1

19. Uridine kinase  ATPUridine, EC 2.7.1.48
   ATP + Uridine => ADP + H+ + UMP  (cytosol)

20. UMP kinase, EC 2.7.4.4
   ATP + UMP <=> ADP + UDP  (cytosol)
   Genes: WP_092402439.1 or WP_092411503.1

21. Cytidylate kinase (CMP), EC 2.7.4.25
   ATP + CMP <=> ADP + CDP  (cytosol)
   Genes: WP_092402439.1 or WP_092411503.1

22. Nucleoside-diphosphate kinase (ATP:CDP), EC 2.7.4.6
   ATP + CDP <=> ADP + CTP  (cytosol)
   Genes: WP_092402227.1

23. Nucleoside triphosphate pyrophosphorylase (ctp), EC 3.6.1.8
   CTP + H2O => CMP + H+ + Diphosphate  (cytosol)
   Genes: WP_092401894.1

24. Ribonucleoside-diphosphate reductase (CDP), EC 1.17.4.1
   CDP + Reduced thioredoxin => DCDP + H2O + Oxidized thioredoxin  (cytosol)
   Genes: WP_092402692.1 or (WP_092401396.1 and WP_092401399.1)

25. Cytidylate kinase (dCMP), EC 2.7.4.25
   ATP + DCMP <=> ADP + DCDP  (cytosol)
   Genes: WP_092402439.1 or WP_092411503.1

26. Nucleoside-diphosphate kinase (ATP:dCDP), EC 2.7.4.6
   ATP + DCDP <=> ADP + DCTP  (cytosol)
   Genes: WP_092402227.1

27. DCTP deaminase, EC 3.5.4.13
   DCTP + H+ + H2O => DUTP + Ammonium  (cytosol)
   Genes: WP_092403276.1

28. DUTP diphosphatase, EC 3.6.1.23
   DUTP + H2O => DUMP + H+ + Diphosphate  (cytosol)
   Genes: WP_092402834.1

29. Thymidylate synthase, EC 2.1.1.45
   DUMP + 5,10-Methylenetetrahydrofolate => 7,8-Dihydrofolate + DTMP  (cytosol)
   Genes: WP_092401251.1

30. DTMP kinase, EC 2.7.4.9
   ATP + DTMP <=> ADP + DTDP  (cytosol)
   Genes: WP_092400699.1

31. Nucleoside-diphosphate kinase (ATP:dTDP), EC 2.7.4.6
   ATP + DTDP <=> ADP + DTTP  (cytosol)
   Genes: WP_092402227.1

32. 5'-nucleotidase (dTMP), EC 3.1.3.89
   DTMP + H2O => Phosphate + Thymidine  (cytosol)
   Genes: WP_092400872.1

33. Thymidine kinase (ATP:thymidine), EC 2.7.1.21
   ATP + Thymidine => ADP + DTMP + H+  (cytosol)

34. Uridylate kinase (dUMP), EC 2.7.4.9
   ATP + DUMP <=> ADP + DUDP  (cytosol)
   Genes: WP_092400699.1 or WP_092402439.1 or WP_092411503.1

35. Nucleoside-diphosphate kinase (ATP:dUDP), EC 2.7.4.6
   ATP + DUDP <=> ADP + DUTP  (cytosol)
   Genes: WP_092402227.1

36. Nucleoside triphosphate pyrophosphorylase (dctp), EC 3.6.1.65
   DCTP + H2O => DCMP + H+ + Diphosphate  (cytosol)
   Genes: WP_092401894.1

37. 5'-nucleotidase (dCMP), EC 3.1.3.89
   DCMP + H2O => Deoxycytidine + Phosphate  (cytosol)
   Genes: WP_092400872.1

38. Deoxyadenylate kinase, EC 2.7.4.3
   ATP + DAMP <=> ADP + DADP  (cytosol)
   Genes: WP_092402316.1 or WP_092402624.1

39. Nucleoside-diphosphate kinase (ATP:dADP), EC 2.7.4.6
   ATP + DADP <=> ADP + DATP  (cytosol)
   Genes: WP_092402227.1

40. Diguanylate cyclase
   2 GTP => 2 Diphosphate + Cyclic diguanosine monophosphate  (cytosol)
   Genes: WP_092401571.1 or WP_092401707.1 or WP_092402830.1 or WP_092402831.1 or WP_092411222.1 or WP_092460325.1

41. GTP amine hydrolysis (spontaneous)
   GTP + H+ + H2O => Ammonium + XTP  (cytosol)
   Genes: none (spontaneous)

42. Nucleoside triphosphate pyrophosphorylase (xtp), EC 3.6.1.66
   H2O + XTP => H+ + Diphosphate + Xanthosine 5'-phosphate  (cytosol)
   Genes: WP_092403214.1

43. 5'-nucleotidase (XMP), EC 3.1.3.5
   H2O + Xanthosine 5'-phosphate => Phosphate + Xanthosine  (cytosol)
   Genes: WP_092400872.1

44. Linear diguanylate phosphodiesterase
   H2O + 5-Phosphoguanylyl(3->5)guanosine => 2 GMP + H+  (cytosol)

45. Nucleoside-diphosphate kinase (ATP:GDP), EC 2.7.4.6
   ATP + GDP <=> ADP + GTP  (cytosol)
   Genes: WP_092402227.1

46. Nucleoside-diphosphate kinase (ATP:UDP), EC 2.7.4.6
   ATP + UDP <=> ADP + UTP  (cytosol)
   Genes: WP_092402227.1

47. Nicotinate-nucleotide adenylyltransferase, EC 2.7.7.18
   ATP + H+ + Nicotinate D-ribonucleotide <=> Deamino-NAD+ + Diphosphate  (cytosol)
   Genes: WP_092402531.1

48. 5'-nucleotidase (CMP), EC 3.1.3.91
   CMP + H2O => Cytidine + Phosphate  (cytosol)
   Genes: WP_092400872.1

49. ATP:cytidine 5'-phosphotransferase, EC 2.7.1.48
   ATP + Cytidine => ADP + CMP + H+  (cytosol)

50. 5'-nucleotidase (AMP), EC 3.1.3.5
   AMP + H2O => Adenosine + Phosphate  (cytosol)
   Genes: WP_092400872.1

51. Nucleoside triphosphate pyrophosphorylase (gtp), EC 3.6.1.8
   GTP + H2O => GMP + H+ + Diphosphate  (cytosol)
   Genes: WP_092401894.1

52. Ribonucleoside-diphosphate reductase (ADP), EC 1.17.4.1
   ADP + Reduced thioredoxin => DADP + H2O + Oxidized thioredoxin  (cytosol)
   Genes: WP_092402692.1 or (WP_092401396.1 and WP_092401399.1)

53. Ribonucleoside-diphosphate reductase (GDP), EC 1.17.4.1
   GDP + Reduced thioredoxin => DGDP + H2O + Oxidized thioredoxin  (cytosol)
   Genes: WP_092402692.1 or (WP_092401396.1 and WP_092401399.1)

54. Deoxyguanylate kinase (dGMP:ATP), EC 2.7.4.8
   ATP + DGMP <=> ADP + DGDP  (cytosol)
   Genes: WP_092403222.1

55. Nucleoside-diphosphate kinase (ATP:dGDP), EC 2.7.4.6
   ATP + DGDP <=> ADP + DGTP  (cytosol)
   Genes: WP_092402227.1

56. Nucleoside triphosphate pyrophosphorylase (dgtp), EC 3.6.1.19
   DGTP + H2O => DGMP + H+ + Diphosphate  (cytosol)
   Genes: WP_092401894.1

57. Ribonucleoside-diphosphate reductase (UDP), EC 1.17.4.1
   Reduced thioredoxin + UDP => DUDP + H2O + Oxidized thioredoxin  (cytosol)
   Genes: WP_092402692.1 or (WP_092401396.1 and WP_092401399.1)

Subsystem: Nucleotide Salvage Pathway